Pathway: Biosynthesis of siderophore group nonribosomal peptides - Pantoea dispersa
KEGG pathway pdip01053
Organism: Pantoea dispersa (Prokaryotes > Bacteria > Enterobacteria > Pantoea)
The steps and any description are KEGG's general ones. This genome's genes are matched to them by orthology.
Only part of this genome's gene assignments is listed here.
Class: Metabolism > Metabolism of terpenoids and polyketides

## Reactions
(2S,3S)-2,3-Dihydro-2,3-dihydroxybenzoate => 2,3-Dihydroxybenzoate. (2S,3S)-2,3-Dihydro-2,3-dihydroxybenzoate + NAD+ <=> 2,3-Dihydroxybenzoate + NADH + H+ (R01505, EC 1.3.1.28). Catalysed by 2,3-dihydro-2,3-dihydroxybenzoate dehydrogenase: dhbA (KFZ74_17380).
